Amino Acid Metabolism in Cyclobacterium lianum CGMCC 1 6102
Subsystem of EMBL GEMs Cyclobacterium lianum CGMCC 1 6102, a genome-scale metabolic model of Cyclobacterium lianum CGMCC 1 6102. It holds 3 reactions and 3 genes.
The model file names no subsystems; reactions are grouped by the subsystem or pathway that their identifiers have in BiGG, VMH, KEGG or MetaCyc, so a group may be only a fragment of its pathway.

1. L-alanine dehydrogenase (ALAD_L), EC 1.4.1.1
   L-Alanine + H2O + NAD+ => H+ + NADH + Ammonium + Pyruvate  (cytosol)
   Genes: WP_073095362.1

2. Ornithine transacetylase (ORNTAC), EC 2.3.1.35
   N2-Acetyl-L-ornithine + L-Glutamate <=> N-Acetyl-L-glutamate + Ornithine  (cytosol)
   Genes: WP_073094836.1 or WP_073095162.1

3. Phosphoserine:homoserine phosphotransferase (STPT1)
   L-Homoserine + O-Phospho-L-serine => O-Phospho-L-homoserine + L-Serine  (cytosol)

Genes: WP_073095362.1, WP_073094836.1, WP_073095162.1